MapMan bin: Multi-process regulation > calcium-dependent signalling > SnRK2-interacting calcium sensor activities > SRC1-clade calcium sensor
Species: Carpinus fangiana
Database: MapMan bin assignment (PLAZA 5.0)
Identifier: 27.7.3.3
Parent bin: Multi-process regulation > calcium-dependent signalling > SnRK2-interacting calcium sensor activities

Genes assigned to this bin (3):
- Cfa010707
- Cfa014284
- Cfa014285
